Galactose metabolism - Bacillus pacificus
KEGG pathway bpac00052
Organism: Bacillus pacificus (Prokaryotes > Bacteria > Bacilli > Bacillus)
Projected from a reference pathway through KEGG orthologs, so not all of it need apply to this organism.
Only part of this genome's gene assignments is listed here.
Class: Metabolism > Carbohydrate metabolism

Galactose degradation, Leloir pathway, galactose => alpha-D-glucose-1P (module M00632, partly present):
Step 1: D-Galactose => alpha-D-Galactose. Reaction R10619.
Step 2: alpha-D-Galactose => alpha-D-Galactose 1-phosphate. Reaction R01092.
Step 3: alpha-D-Galactose 1-phosphate + UDP-glucose <=> UDP-alpha-D-galactose + D-Glucose 1-phosphate. UDP-glucose + alpha-D-Galactose 1-phosphate <=> D-Glucose 1-phosphate + UDP-alpha-D-galactose (R00955, EC 2.7.7.12). Catalysed by UDPglucose--hexose-1-phosphate uridylyltransferase: galT (LMD38_16545).
Step 4: UDP-alpha-D-galactose <=> UDP-glucose. UDP-glucose <=> UDP-alpha-D-galactose (R00291, EC 5.1.3.2). Catalysed by UDP-glucose 4-epimerase: galE (LMD38_00545), galE (LMD38_00550), LMD38_24550, galE (LMD38_26555).

Further reactions:
  D-Tagatose 6-phosphate <=> D-Tagatose 1,6-bisphosphate. D-Tagatose 6-phosphate + ATP <=> D-Tagatose 1,6-bisphosphate + ADP (R03236, EC 2.7.1.11, 2.7.1.144). Catalysed by 6-phosphofructokinase 1: pfkA (LMD38_03930); tagatose 6-phosphate kinase: LMD38_16560, pfkB (LMD38_17490).
  D-Tagatose 1,6-bisphosphate <=> Glycerone phosphate + D-Glyceraldehyde 3-phosphate (R01069, EC 4.1.2.40). Catalysed by tagatose 1,6-diphosphate aldolase: lacD (LMD38_16555); tagatose 1,6-diphosphate aldolase GatY/KbaY: LMD38_17495.
  D-Tagatose 6-phosphate <=> D-Tagatose 1,6-bisphosphate. CTP + D-Tagatose 6-phosphate <=> CDP + D-Tagatose 1,6-bisphosphate (R03237, EC 2.7.1.11). Catalysed by 6-phosphofructokinase 1: pfkA.
  D-Tagatose 6-phosphate <=> D-Tagatose 1,6-bisphosphate. UTP + D-Tagatose 6-phosphate <=> UDP + D-Tagatose 1,6-bisphosphate (R03238, EC 2.7.1.11). Catalysed by 6-phosphofructokinase 1: pfkA.
  D-Tagatose 6-phosphate <=> D-Tagatose 1,6-bisphosphate. ITP + D-Tagatose 6-phosphate <=> IDP + D-Tagatose 1,6-bisphosphate (R03239, EC 2.7.1.11). Catalysed by 6-phosphofructokinase 1: pfkA.
  alpha-D-Glucose <=> alpha-D-Glucose 6-phosphate. ATP + alpha-D-Glucose <=> ADP + alpha-D-Glucose 6-phosphate (R01786, EC 2.7.1.2). Catalysed by glucokinase: glcK (LMD38_05665), LMD38_16575, LMD38_17485.
  Sucrose => D-Glucose + D-Fructose. Sucrose + H2O <=> D-Fructose + D-Glucose (R00801, EC 3.2.1.10, 3.2.1.20, 3.2.1.26). Catalysed by oligo-1,6-glucosidase: malL (LMD38_07030); alpha-glucosidase: LMD38_24000; beta-fructofuranosidase: LMD38_28000.
  Raffinose => Melibiose. Raffinose + H2O <=> Melibiose + D-Fructose (R02410, EC 3.2.1.26). Catalysed by beta-fructofuranosidase: LMD38_28000.
  Stachyose => D-Gal alpha 1->6D-Gal alpha 1->6D-Glucose. Stachyose + H2O <=> D-Gal alpha 1->6D-Gal alpha 1->6D-Glucose + D-Fructose (R03635, EC 3.2.1.26). Catalysed by beta-fructofuranosidase: LMD38_28000.
  D-Glucose 1-phosphate <=> UDP-glucose. UTP + D-Glucose 1-phosphate <=> Diphosphate + UDP-glucose (R00289, EC 2.7.7.9). Catalysed by UTP--glucose-1-phosphate uridylyltransferase: galU (LMD38_00465), galU (LMD38_02250).
  D-Glucose 1-phosphate <=> alpha-D-Glucose 6-phosphate (R00959, EC 5.4.2.2). Catalysed by phosphoglucomutase: LMD38_00555, LMD38_02245.
  D-Galactosamine 6-phosphate => D-Tagatose 6-phosphate. D-Galactosamine 6-phosphate + H2O <=> D-Tagatose 6-phosphate + Ammonia (R08365, EC 3.5.99.-). Catalysed by D-galactosamine 6-phosphate deaminase/isomerase: LMD38_16570.
